Siroheme biosynthesis in Bordetella pertussis 18323

Class: Porphyrin-containing compound metabolism. Proteins placed by automatic annotation (unreviewed entries).

Sub-pathway: precorrin-2 from uroporphyrinogen III
Step 1 of 1: uroporphyrinogen-III C-methyltransferase (EC 2.1.1.107); precorrin-2 dehydrogenase (EC 1.3.1.76); sirohydrochlorin ferrochelatase (EC 4.99.1.4). Genes: cysG (BN118_2490, A0A0T7CQK4)
  uroporphyrinogen III + 2 S-adenosyl-L-methionine = precorrin-2 + 2 S-adenosyl-L-homocysteine + H(+) [RHEA:32459]
  precorrin-2 + NAD(+) = sirohydrochlorin + NADH + 2 H(+) [RHEA:15613]
  siroheme + 2 H(+) = sirohydrochlorin + Fe(2+) [RHEA:24360]
